Organism: Lotus japonicus
Source: MapMan bin assignment (PLAZA 5.0)

Genes assigned to this bin (1):
- Lj4g0013919

MapMan bin: RNA processing > organelle machinery > RNA modification > C-to-U RNA editing > PPR-type RNA editing factor activities > RNA editing factor (REME1)
Identifier: 16.11.3.3.4.23
Parent bin: RNA processing > organelle machinery > RNA modification > C-to-U RNA editing > PPR-type RNA editing factor activities
